Glutathione metabolism in Paraburkholderia eburnea

Class: Sulfur metabolism. Proteins placed by automatic annotation (unreviewed entries).

Member: gamma-glutamyltransferase (EC 2.3.2.2); glutathione gamma-glutamate hydrolase (EC 3.4.19.13). Genes: B0G62_105135 (A0A2S4MCK2)
  an N-terminal (5-L-glutamyl)-[peptide] + an alpha-amino acid = 5-L-glutamyl amino acid + an N-terminal L-alpha-aminoacyl-[peptide] [RHEA:23904]
  glutathione + H2O = L-cysteinylglycine + L-glutamate [RHEA:28807]
  an S-substituted glutathione + H2O = an S-substituted L-cysteinylglycine + L-glutamate [RHEA:59468]
